N(7)-methylguanine-tRNA biosynthesis in Methylocystis bryophila

Class: tRNA modification. Proteins placed by automatic annotation (unreviewed entries).

Member: tRNA (guanine(46)-N(7))-methyltransferase (EC 2.1.1.33). Genes: trmB (B1812_16295, A0A1W6N1K4)
  guanosine(46) in tRNA + S-adenosyl-L-methionine = N(7)-methylguanosine(46) in tRNA + S-adenosyl-L-homocysteine [RHEA:42708]
